Lagging strand synthesis

Organism: Oryza longistaminata
Source: Plant Reactome R-OLO-9675885

Inferred computationally, by protein orthology, from the curated rice pathway; names of forms and residue numbers follow that pathway's proteins.

Parent pathway: DNA strand Elongation

Steps in order:

Step 1. Formation of Okazaki fragments
Equation: Processive complex -> Processive complex:Okazaki fragment
Compartment: nucleoplasm
Catalysed by: DNA polymerase delta tetramer, DNA-directed DNA polymerase activity (EC 2.7.7.7)
Where:
  Processive complex = complex of DNA polymerase delta tetramer, RNA primer:DNA primer:origin duplex:PCNA homotrimer
  DNA polymerase delta tetramer = complex of KN538683.1_FG100, KN538922.1_FG008, KN538747.1_FG042, KN539161.1_FG011
  RNA primer:DNA primer:origin duplex:PCNA homotrimer = complex of RNA primer:origin duplex:DNA primer, PCNA homotrimer
  RNA primer:origin duplex:DNA primer = complex of DNA primer, RNA primer:origin duplex:DNA polymerase alpha:primase complex
  RNA primer:origin duplex:DNA polymerase alpha:primase complex = complex of RNA primer, origin of replication, DNA polymerase alpha:primase
  DNA polymerase alpha:primase = complex of KN538837.1_FG012, KN539110.1_FG002, KN540036.1_FG003, Ghost homologue of POLA4
  PCNA homotrimer = complex of 3 KN538909.1_FG021
  Processive complex:Okazaki fragment = complex of Processive complex, Okazaki fragment
Follows, from another pathway: Formation of Processive complex (in Leading strand synthesis)
Followed by: step 2

Step 2. Formation of Flap intermediate
Equation: Processive complex:Okazaki fragment -> Processive complex:Okazaki fragment:Flap
Compartment: nucleoplasm
Where:
  Processive complex:Okazaki fragment:Flap = complex of Processive complex:Okazaki fragment, Flap
Followed by: step 3

Step 3. Binding of RPA to the Flap
Equation: RPA-C + Processive complex:Okazaki fragment:Flap -> Processive complex:Okazaki fragment:Flap:RPA heterotrimer
Compartment: nucleoplasm
Where:
  RPA-C = complex of KN540287.1_FG005, KN538901.1_FG030, KN539241.1_FG023
  Processive complex:Okazaki fragment:Flap:RPA heterotrimer = complex of Processive complex:Okazaki fragment:Flap, RPA-C

Genes (11): KN538683.1_FG100, KN538747.1_FG042, KN538837.1_FG012, KN538901.1_FG030, KN538909.1_FG021, KN538922.1_FG008, KN539110.1_FG002, KN539161.1_FG011, KN539241.1_FG023, KN540036.1_FG003, KN540287.1_FG005